MapMan bin: 18 > 4 > 3 > 2
Species: Solanum tuberosum
Database: MapMan bin assignment (Mercator4 v7, UniTato)
Identifier: 18.4.3.2
Parent bin: Protein modification > phosphorylation > CMGC protein kinase activities

Genes assigned to this bin (3):
- Soltu.DM.05G010130
- Soltu.DM.09G007400
- Soltu.DM.03G025610
